Nitrate reduction (assimilation) in Pseudomonas jinjuensis

Class: Nitrogen metabolism. Proteins placed by automatic annotation (unreviewed entries).

Other members. Genes: SAMN05216193_11471 (A0A1H0LHP6)
